A KEGG organism pathway
Organism: Mariniplasma anaerobium (Prokaryotes > Bacteria > Mycoplasmatota > Mariniplasma)
Projected from a reference pathway through KEGG orthologs, so not all of it need apply to this organism.

Reaction sequence 1 (genes listed for only part of it)
(1) UDP => dUDP. dUDP + Thioredoxin disulfide + H2O <=> Thioredoxin + UDP (R02018, EC 1.17.4.1). Catalysed by ribonucleoside-diphosphate reductase alpha chain: MPAN_016790.
(2) dUDP <=> dUTP. Reaction R02331. No gene is listed for this step.
(3) dUTP => dUMP. dUTP + H2O <=> dUMP + Diphosphate (R02100, EC 3.6.1.23). Catalysed by dUTP diphosphatase: dut (MPAN_014220).
(4) dUMP => dTMP. dUMP + 5,10-Methylenetetrahydrofolate <=> Dihydrofolate + dTMP (R02101, EC 2.1.1.45). Catalysed by thymidylate synthase: thyA (MPAN_008410).
(5) dTMP => dTDP. ATP + dTMP <=> ADP + dTDP (R02094, EC 2.7.4.9). Catalysed by dTMP kinase: tmk (MPAN_002640).
(6) dTDP <=> dTTP. Reaction R02093. No gene is listed for this step.

Reaction sequence 2 (genes listed for only part of it)
(1) UMP <=> UDP. ATP + UMP <=> ADP + UDP (R00158, EC 2.7.4.22). Catalysed by uridylate kinase: pyrH (MPAN_014190).
(2) UDP <=> UTP. Reaction R00156. No gene is listed for this step.
(3) UTP => CTP. ATP + UTP + Ammonia <=> ADP + Orthophosphate + CTP (R00571, EC 6.3.4.2). Catalysed by CTP synthase: pyrG (MPAN_017420). Alternatively: ATP + UTP + L-Glutamine + H2O <=> ADP + Orthophosphate + CTP + L-Glutamate (R00573, EC 6.3.4.2). Catalysed by CTP synthase: pyrG.
(4) CTP <=> CDP. Reaction R00570. No gene is listed for this step.

Further reactions
- 5,6-Dihydrouracil <=> 3-Ureidopropionate. 5,6-Dihydrouracil + H2O <=> 3-Ureidopropionate (R02269, EC 3.5.2.2). Catalysed by dihydropyrimidinase: MPAN_016260.
- (R)-5,6-Dihydrothymine <=> (R)-3-Ureidoisobutyrate. (R)-5,6-Dihydrothymine + H2O <=> (R)-3-Ureidoisobutyrate (R03055, EC 3.5.2.2). Catalysed by dihydropyrimidinase: MPAN_016260.
- L-Glutamine => Carbamoyl phosphate. 2 ATP + L-Glutamine + HCO3- + H2O <=> 2 ADP + Orthophosphate + L-Glutamate + Carbamoyl phosphate (R00575, EC 6.3.5.5). Catalysed by carbamoyl-phosphate synthase large subunit: MPAN_009970.
- Uracil => UMP. UMP + Diphosphate <=> Uracil + 5-Phospho-alpha-D-ribose 1-diphosphate (R00966, EC 2.4.2.9). Catalysed by uracil phosphoribosyltransferase: upp (MPAN_003320); pyrimidine operon attenuation protein / uracil phosphoribosyltransferase: pyrR (MPAN_002780).
- UMP => Uridine. UMP + H2O <=> Uridine + Orthophosphate (R00963, EC 3.1.3.5). Catalysed by 5'/3'-nucleotidase: surE (MPAN_008320).
- Uridine => UMP. ATP + Uridine <=> ADP + UMP (R00964, EC 2.7.1.48). Catalysed by uridine kinase: udk (MPAN_014110), MPAN_017760.
- Uracil <=> Pseudouridine 5'-phosphate. Uracil + D-Ribose 5-phosphate <=> Pseudouridine 5'-phosphate + H2O (R01055, EC 4.2.1.70). Catalysed by pseudouridylate synthase: psuG (MPAN_003040).
- Uridine => UMP. UTP + Uridine <=> UDP + UMP (R00967). Catalysed by uridine kinase: udk, MPAN_017760.
- Uridine => UMP. GTP + Uridine <=> GDP + UMP (R00968, EC 2.7.1.48). Catalysed by uridine kinase: udk, MPAN_017760.
- Uridine => UMP. ITP + Uridine <=> IDP + UMP (R00970). Catalysed by uridine kinase: udk, MPAN_017760.
- Uridine <=> Uracil. Uridine + Orthophosphate <=> Uracil + alpha-D-Ribose 1-phosphate (R01876, EC 2.4.2.2). Catalysed by pyrimidine-nucleoside phosphorylase: pdp (MPAN_008460).
- Uridine => UMP. dGTP + Uridine <=> dGDP + UMP (R01880). Catalysed by uridine kinase: udk, MPAN_017760.
- Uridine => UMP. dTTP + Uridine <=> dTDP + UMP (R02097). Catalysed by uridine kinase: udk, MPAN_017760.
- Uridine => UMP. dCTP + Uridine <=> dCDP + UMP (R02327). Catalysed by uridine kinase: udk, MPAN_017760.
- Uridine => UMP. dUTP + Uridine <=> dUDP + UMP (R02332). Catalysed by uridine kinase: udk, MPAN_017760.
- dUMP => dUDP. ATP + dUMP <=> ADP + dUDP (R02098, EC 2.7.4.9). Catalysed by dTMP kinase: tmk.
- dUMP => Deoxyuridine. dUMP + H2O <=> Deoxyuridine + Orthophosphate (R02102, EC 3.1.3.5). Catalysed by 5'/3'-nucleotidase: surE.
- Deoxyuridine => dUMP. ATP + Deoxyuridine <=> ADP + dUMP (R02099, EC 2.7.1.21). Catalysed by thymidine kinase: tdk (MPAN_002030).
- Deoxyuridine <=> Uracil. Deoxyuridine + Orthophosphate <=> Uracil + 2-Deoxy-D-ribose 1-phosphate (R02484, EC 2.4.2.2). Catalysed by pyrimidine-nucleoside phosphorylase: pdp.
- dTMP => Thymidine. dTMP + H2O <=> Thymidine + Orthophosphate (R01569, EC 3.1.3.5). Catalysed by 5'/3'-nucleotidase: surE.
- Thymidine => dTMP. ATP + Thymidine <=> ADP + dTMP (R01567, EC 2.7.1.21). Catalysed by thymidine kinase: tdk.
- Thymidine <=> Thymine + 2-Deoxy-D-ribose 1-phosphate. Thymidine + Orthophosphate <=> Thymine + 2-Deoxy-D-ribose 1-phosphate (R01570, EC 2.4.2.2). Catalysed by pyrimidine-nucleoside phosphorylase: pdp.
- dTTP => dTMP. dTTP + H2O <=> dTMP + Diphosphate (R11323, EC 3.6.1.-). Catalysed by nucleoside triphosphate pyrophosphatase: maf (MPAN_001770).
- UTP => UMP. UTP + H2O <=> UMP + Diphosphate (R00662, EC 3.6.1.-). Catalysed by nucleoside triphosphate pyrophosphatase: maf.
- CTP => CMP. CTP + H2O <=> CMP + Diphosphate (R00515, EC 3.6.1.-). Catalysed by nucleoside triphosphate pyrophosphatase: maf.
- Cytosine <=> Cytidine. Cytidine + Orthophosphate <=> Cytosine + alpha-D-Ribose 1-phosphate (R02296, EC 2.4.2.2). Catalysed by pyrimidine-nucleoside phosphorylase: pdp.
- Cytidine => CMP. ATP + Cytidine <=> ADP + CMP (R00513, EC 2.7.1.48). Catalysed by uridine kinase: udk, MPAN_017760.
- CMP => Cytidine. CMP + H2O <=> Cytidine + Orthophosphate (R00511, EC 3.1.3.5). Catalysed by 5'/3'-nucleotidase: surE.
- Cytidine => CMP. UTP + Cytidine <=> UDP + CMP (R00516). Catalysed by uridine kinase: udk, MPAN_017760.
- CMP <=> CDP. ATP + CMP <=> ADP + CDP (R00512, EC 2.7.4.25). Catalysed by CMP/dCMP kinase: cmk (MPAN_005640).
- CDP => dCDP. dCDP + Thioredoxin disulfide + H2O <=> Thioredoxin + CDP (R02024, EC 1.17.4.1). Catalysed by ribonucleoside-diphosphate reductase alpha chain: MPAN_016790.
- dCMP => dUMP. dCMP + H2O <=> dUMP + Ammonia (R01663, EC 3.5.4.12). Catalysed by dCMP deaminase: MPAN_008740.
- dCMP => Deoxycytidine. dCMP + H2O <=> Deoxycytidine + Orthophosphate (R01664, EC 3.1.3.5). Catalysed by 5'/3'-nucleotidase: surE.
- dCMP <=> dCDP. ATP + dCMP <=> ADP + dCDP (R01665, EC 2.7.4.25). Catalysed by CMP/dCMP kinase: cmk.
- Deoxycytidine => Deoxyuridine. Deoxycytidine + H2O <=> Deoxyuridine + Ammonia (R02485, EC 3.5.4.5). Catalysed by cytidine deaminase: cdd (MPAN_004330).
- Cytidine => CMP. GTP + Cytidine <=> GDP + CMP (R00517, EC 2.7.1.48). Catalysed by uridine kinase: udk, MPAN_017760.
- Cytidine => CMP. dATP + Cytidine <=> dADP + CMP (R01548). Catalysed by uridine kinase: udk, MPAN_017760.
- Cytidine => Uridine. Cytidine + H2O <=> Uridine + Ammonia (R01878, EC 3.5.4.5). Catalysed by cytidine deaminase: cdd.
- Cytidine => CMP. dGTP + Cytidine <=> dGDP + CMP (R02091). Catalysed by uridine kinase: udk, MPAN_017760.
- Cytidine => CMP. dCTP + Cytidine <=> dCDP + CMP (R02371). Catalysed by uridine kinase: udk, MPAN_017760.
- Cytidine => CMP. dUTP + Cytidine <=> dUDP + CMP (R02372). Catalysed by uridine kinase: udk, MPAN_017760.
- 2',3'-Cyclic UMP => 3'-UMP. 2',3'-Cyclic UMP + H2O <=> 3'-UMP (R03538, EC 3.1.4.16). Catalysed by 2',3'-cyclic-nucleotide 2'-phosphodiesterase: MPAN_005530.
- 3'-UMP => Uridine. 3'-UMP + H2O <=> Uridine + Orthophosphate (R01877, EC 3.1.3.6). Catalysed by 5'/3'-nucleotidase: surE.
- 2',3'-Cyclic CMP => 3'-CMP. 2',3'-Cyclic CMP + H2O <=> 3'-CMP (R03929, EC 3.1.4.16). Catalysed by 2',3'-cyclic-nucleotide 2'-phosphodiesterase: MPAN_005530.
- 3'-CMP => Cytidine. 3'-CMP + H2O <=> Cytidine + Orthophosphate (R02370, EC 3.1.3.6). Catalysed by 5'/3'-nucleotidase: surE.

The pathway described above: Pyrimidine metabolism - Mariniplasma anaerobium
KEGG pathway manr00240
Class: Metabolism > Nucleotide metabolism
